# Neuroactive ligand signaling - Drosophila hydei
KEGG pathway dhe04082
Organism: Drosophila hydei (Eukaryotes > Animals > Insects > Diptera)
The steps and any description are KEGG's general ones. This genome's genes are matched to them by orthology.
Class: Environmental Information Processing > Signaling molecules and interaction

Interactions and regulation (reference wiring, genes placed by orthology):
- 111593547 [GNAQ]/111593569 [GNAQ] activates Plc21C/norpA.
- Plc21C/norpA is linked to Pkc53E via Diacylglycerol.

Genes:
- 111593547: G protein alpha q subunit [K04634]
- 111593569: G protein alpha q subunit isoform X1 [K04634]
- Plc21C (111596118): 1-phosphatidylinositol 4,5-bisphosphate phosphodiesterase classes I and II isoform X1 [K05858; EC 3.1.4.11]
- norpA (111605562): 1-phosphatidylinositol 4,5-bisphosphate phosphodiesterase isoform X1 [K05858; EC 3.1.4.11]
- Pkc53E (111592580): protein kinase C, brain isozyme isoform X1 [K02677; EC 2.7.11.13]
